Organism: Mus musculus (translated from human by orthology)
Modification: phosphorylation
Evidence: text mining, prediction, high-throughput screens or automatic expansion of pathway diagrams; not curated as such by hand; the effect may be indirect

Proteins and sites reported downstream:
- Prkaca: Ser11 [PhosphoNetworks]; Ser339 [PhosphoNetworks]

Upstream protein: Ksr2
Protein name: Kinase suppressor of Ras 2